Cellulose degradation in Coleophoma crateriformis

Class: Glycan metabolism. Proteins placed by automatic annotation (unreviewed entries).

Other members. Genes: BP5796_12464 (A0A3D8Q771), BP5796_12329 (A0A3D8Q9C6), BP5796_11347 (A0A3D8QI34), BP5796_11379 (A0A3D8QIC0), BP5796_10876 (A0A3D8QM89), BP5796_10556 (A0A3D8QRD0), BP5796_09378 (A0A3D8QXW8), BP5796_08859 (A0A3D8R2C2), BP5796_08963 (A0A3D8R2V6), BP5796_05907 (A0A3D8RVN6), BP5796_06068 (A0A3D8RW57), BP5796_04736 (A0A3D8SA80), BP5796_03352 (A0A3D8SPD5), BP5796_01575 (A0A3D8T177), BP5796_02014 (A0A3D8T263), BP5796_00880 (A0A3D8T9C2)
